A KEGG organism pathway
Organism: Planococcus glaciei (Prokaryotes > Bacteria > Bacilli > Planococcus)
The steps and any description are KEGG's general ones. This genome's genes are matched to them by orthology.

[Genes]
FK545_16030: 5-formyltetrahydrofolate cyclo-ligase [K01934; EC 6.3.3.2]
FK545_18885: dihydrofolate reductase [K00287; EC 1.5.1.3]
mmuM (FK545_07065): homocysteine S-methyltransferase [K00547; EC 2.1.1.10]

Name of this pathway: Folate transport and metabolism - Planococcus glaciei
KEGG pathway pgq04981
Class: Organismal Systems > Digestive system
